Pyruvate dehydrogenase E1

Organism: Caenorhabditis elegans

Reactions catalysed
Pyruvic acid + Lipoamide => S-Acetyldihydrolipoamide-E + Carbon dioxide
Pyruvic acid => Acetyl-CoA
Pyruvic acid + Lipoamide-E <=> S-Acetyldihydrolipoamide-E + Carbon dioxide

Subunits
Probable pyruvate dehydrogenase E1 component subunit alpha, mitochondrial (T05H10.6, UniProt P52899), 2 copies, EC 1.2.4.1. The pyruvate dehydrogenase complex catalyzes the overall conversion of pyruvate to acetyl-CoA and CO(2). It contains multiple copies of three enzymatic components: pyruvate dehydrogenase (E1), dihydrolipoamide acetyltransferase (E2) and lipoamide dehydrogenase (E3).
Pyruvate dehydrogenase E1 component subunit beta, mitochondrial (pdhb-1, UniProt O44451), 2 copies, EC 1.2.4.1. The pyruvate dehydrogenase complex catalyzes the overall conversion of pyruvate to acetyl-CoA and CO(2). It contains multiple copies of three enzymatic components: pyruvate dehydrogenase (E1), dihydrolipoamide acetyltransferase (E2) and lipoamide dehydrogenase (E3) (By similarity).